Organism: Erythranthe guttata. PlantSEED functional roles with their genes and reactions; genes were assigned by protein similarity to curated Arabidopsis enzymes.

Choline kinase (EC 2.7.1.32)
  genes: Migut.M01931.1, Migut.C00147.1
  ATP + Choline <=> ADP + H+ + Phosphocholine
Cholinephosphate cytidylyltransferase (EC 2.7.7.15)
  genes: Migut.M00091.1
  CTP + H+ + Phosphocholine <=> PPi + CDPcholine
Diacylglycerol cholinephosphotransferase (EC 2.7.8.2)
  genes: Migut.E00272.1, Migut.L01127.1, Migut.E00270.1, Migut.E00271.1
  CDPcholine + 1,2-Diacyl-sn-glycerol <=> CMP + H+ + Lecithin
Phosphoethanolamine N-methyltransferase (EC 2.1.1.103)
  genes: Migut.D01552.1, Migut.I00307.1
  S-Adenosyl-L-methionine + Phosphoethanolamine <=> S-Adenosyl-homocysteine + H+ + N-Methylethanolamine phosphate
  S-Adenosyl-homocysteine + H+ + Phosphocholine => S-Adenosyl-L-methionine + Phosphodimethylethanolamine
  S-Adenosyl-L-methionine + N-Methylethanolamine phosphate <=> S-Adenosyl-homocysteine + H+ + Phosphodimethylethanolamine
Phosphatidyl-N-methylethanolamine N-methyltransferase (EC 2.1.1.71)
  genes: Migut.D01126.1
  S-Adenosyl-L-methionine + CPD-160 <=> S-Adenosyl-homocysteine + H+ + Lecithin
  S-Adenosyl-L-methionine + CPD-405 <=> S-Adenosyl-homocysteine + H+ + CPD-160

PlantSEED subsystem: Phosphatidylcholine biosynthesis.
Class: Lipids
MetaCyc pathways covered: phosphatidylcholine biosynthesis I; phosphatidylcholine biosynthesis II; phosphatidylcholine biosynthesis III; phosphatidylcholine biosynthesis IV